One subsystem of EMBL GEMs Carnobacterium mobile DSM 4848 MT37L, a genome-scale metabolic model of Carnobacterium mobile DSM 4848 MT37L: 15 reactions and 8 genes.
The model file names no subsystems; reactions are grouped by the subsystem or pathway that their identifiers have in BiGG, VMH, KEGG or MetaCyc, so a group may be only a fragment of its pathway.

1. 4-aminobutyrate transaminase, EC 2.6.1.19
   4-Aminobutanoate + 2-Oxoglutarate => L-Glutamate + Succinic semialdehyde  (cytosol)
   Genes: WP_084683549.1

2. Acetylornithine transaminase, EC 2.6.1.11
   N2-Acetyl-L-ornithine + 2-Oxoglutarate <=> N-Acetyl-L-glutamate 5-semialdehyde + L-Glutamate  (cytosol)
   Genes: WP_035027775.1

3. N-acetyl-g-glutamyl-phosphate reductase, EC 1.2.1.38
   N-Acetyl-L-glutamate 5-semialdehyde + NADP+ + Phosphate <=> N-Acetyl-L-glutamyl 5-phosphate + H+ + NADPH  (cytosol)

4. Glutamate 5-kinase, EC 2.7.2.11
   ATP + L-Glutamate => ADP + L-Glutamate 5-phosphate  (cytosol)
   Genes: WP_035030416.1

5. Glutamate-5-semialdehyde dehydrogenase, EC 1.2.1.41
   L-Glutamate 5-phosphate + H+ + NADPH => L-Glutamate 5-semialdehyde + NADP+ + Phosphate  (cytosol)
   Genes: WP_035030419.1

6. L-glutamate 5-semialdehyde dehydratase (spontaneous)
   L-Glutamate 5-semialdehyde => 1-Pyrroline-5-carboxylate + H+ + H2O  (cytosol)
   Genes: none (spontaneous)

7. Pyrroline-5-carboxylate reductase, EC 1.5.1.2
   1-Pyrroline-5-carboxylate + 2 H+ + NADPH => NADP+ + L-Proline  (cytosol)
   Genes: WP_035030539.1

8. Pyrroline-5-carboxylate reductase(nadh), EC 1.5.99.8
   1-Pyrroline-5-carboxylate + 2 H+ + NADH => NAD+ + L-Proline  (cytosol)
   Genes: WP_035030539.1

9. Succinate-semialdehyde dehydrogenase (NAD), EC 1.2.1.24
   H2O + NAD+ + Succinic semialdehyde => 2 H+ + NADH + Succinate  (cytosol)
   Genes: WP_035033055.1

10. Succinate-semialdehyde dehydrogenase (NADP), EC 1.2.1.79
   H2O + NADP+ + Succinic semialdehyde => 2 H+ + NADPH + Succinate  (cytosol)
   Genes: WP_035033055.1

11. Acetylglutamate kinase, EC 2.7.2.8
   N-Acetyl-L-glutamate + ATP => N-Acetyl-L-glutamyl 5-phosphate + ADP  (cytosol)

12. Ornithine carbamoyltransferase, EC 2.1.3.3
   Carbamoyl phosphate + Ornithine <=> L-Citrulline + H+ + Phosphate  (cytosol)
   Genes: WP_035027495.1

13. Ornithine cyclodeaminase, EC 4.3.1.12
   Ornithine => Ammonium + L-Proline  (cytosol)
   Genes: WP_035031748.1

14. Ornithine transaminase, EC 2.6.1.13
   2-Oxoglutarate + Ornithine => L-Glutamate + L-Glutamate 5-semialdehyde  (cytosol)
   Genes: WP_035027775.1

15. Putrescine Transaminase, EC 2.6.1.82
   2-Oxoglutarate + Putrescine => 4-Aminobutanal + L-Glutamate  (cytosol)

Subsystem: Arginine and proline metabolism